7,8-dihydroneopterin triphosphate biosynthesis in Rhizosphaericola mali

Class: Cofactor biosynthesis. Proteins placed by automatic annotation (unreviewed entries).

Sub-pathway: 7,8-dihydroneopterin triphosphate from GTP
Step 1 of 1: GTP cyclohydrolase I (EC 3.5.4.16). Genes: folE (E0W69_017715, A0A5P2G8Z8)
  GTP + H2O = 7,8-dihydroneopterin 3'-triphosphate + formate + H(+) [RHEA:17473]
